Carbohydrate-active enzymes of one genome, by CAZy family (locus or protein name [GenBank protein]).
Glycoside Hydrolases (GH) in 50 proteins; GlycosylTransferases (GT) in 57 proteins; Carbohydrate Esterases (CE) in 3 proteins; Carbohydrate-Binding Modules (CBM) in 8 proteins

GH1 (5): EbC_17350 [CAX59266.1]; EbC_06510 [CAX58182.1]; EbC_36080 [CAX61139.1]; EbC_36380 [CAX61169.1]; EbC_16050 [CAX59136.1]
GH2 (1): EbC_09440 [CAX58475.1]
GH3 (3): EbC_13760 [CAX58907.1]; EbC_16680 [CAX59199.1]; EbC_38390 [CAX61370.1]
GH4 (1): EbC_39820 [CAX61513.1]
GH8 (1): EbC_43980 [CAX61929.1]
GH13 (4): EbC_21430 [CAX59674.1]; EbC_26420 [CAX60173.1]; EbC_39790 [CAX61510.1]; EbC_42080 [CAX61739.1]
GH15 (1): EbC_13690 [CAX58900.1]
GH20 (2): EbC_12740 [CAX58805.1]; EbC_39780 [CAX61509.1]
GH23 (4): EbC_06530 [CAX58184.1]; EbC_17140 [CAX59245.1]; EbC_34010 [CAX60932.1]; EbC_36820 [CAX61213.1]
GH23+CBM50+CBM50 (1): EbC_08460 [CAX58377.1]
GH24 (5): EbC_17010 [CAX59232.1]; EbC_26500 [CAX60181.1]; EbC_01110 [CAX57642.1]; EbC_10970 [CAX58628.1]; EbC_31900 (fragment) [CAX60721.1]
GH28 (1): EbC_11850 [CAX58716.1]
GH31 (2): EbC_00520 [CAX57583.1]; EbC_45810 [CAX62112.1]
GH37 (2): EbC_03830 [CAX57914.1]; EbC_17190 [CAX59250.1]
GH42 (1): EbC_08930 [CAX58424.1]
GH73 (1): EbC_16440 [CAX59175.1]
GH77 (2): EbC_44710 [CAX62002.1]; EbC_42130 [CAX61744.1]
GH102 (1): EbC_35720 [CAX61103.1]
GH103 (2): EbC_24390 [CAX59970.1]; EbC_34930 [CAX61024.1]
GH105 (1): EbC_43680 [CAX61899.1]
GH186 (2): EbC_16080 (OpgG) [CAX59139.1]; EbC_30570 (MdoD) [CAX60588.1]
GHnc (3): EbC_pEb10200640 [CAX53342.1]; EbC_pEb17201810 [CAX53634.1]; EbC_16590 [CAX59190.1]
GT2 (18): EbC_44020 [CAX61933.1]; EbC_00700 [CAX57601.1]; EbC_00750 [CAX57606.1]; EbC_12120 [CAX58743.1]; EbC_15950 [CAX59126.1]; EbC_16090 [CAX59140.1]; EbC_20070 [CAX59538.1]; EbC_28960 [CAX60427.1]; EbC_28990 [CAX60430.1]; EbC_29360 [CAX60467.1]; EbC_29400 [CAX60471.1]; EbC_43920 [CAX61923.1]; EbC_00660 [CAX57597.1]; EbC_22500 [CAX59781.1]; EbC_26100 [CAX60141.1]; EbC_29060 (fragment) [CAX60437.1]; EbC_29200 [CAX60451.1]; EbC_29210 [CAX60452.1]
GT2+GT2+GTnc (1): EbC_26370 [CAX60168.1]
GT4 (5): EbC_29350 [CAX60466.1]; EbC_29320 [CAX60463.1]; EbC_00680 [CAX57599.1]; EbC_00720 [CAX57603.1]; EbC_00820 [CAX57613.1]
GT4+GT4 (1): EbC_29220 [CAX60453.1]
GT5 (1): EbC_42200 [CAX61751.1]
GT8 (3): EbC_pEb10200120 [CAX53290.1]; EbC_07750 [CAX58306.1]; EbC_27260 [CAX60257.1]
GT9 (3): EbC_00690 [CAX57600.1]; EbC_00760 [CAX57607.1]; EbC_00770 [CAX57608.1]
GT14 (1): EbC_22060 [CAX59737.1]
GT19 (1): EbC_08230 [CAX58354.1]
GT20 (1): EbC_25430 (probable fragment) [CAX60074.1]
GT25 (1): EbC_30230 [CAX60554.1]
GT26 (1): EbC_02050 [CAX57736.1]
GT28 (1): EbC_07200 [CAX58251.1]
GT30 (1): EbC_00670 [CAX57598.1]
GT35 (3): EbC_42190 [CAX61750.1]; EbC_42140 [CAX61745.1]; EbC_44720 [CAX62003.1]
GT51 (4): EbC_07920 [CAX58323.1]; EbC_33810 [CAX60912.1]; EbC_40430 [CAX61574.1]; EbC_41960 [CAX61727.1]
GT56 (1): EbC_02030 [CAX57734.1]
GT81 (1): EbC_26750 [CAX60206.1]
GT83 (1): EbC_12150 [CAX58746.1]
GT119 (2): EbC_12470 (MrdB) [CAX58778.1]; EbC_07190 (FtsW) [CAX58250.1]
GT120 (1): EbC_02040 (WzyE) [CAX57735.1]
GT121 (2): EbC_00740 (WaaL) [CAX57605.1]; EbC_pEb10200130 (WaaL) [CAX53291.1]
GT122 (1): EbC_29390 (CpsC) (fragment) [CAX60470.1]
GTnc (1): EbC_22480 [CAX59779.1]
CE4 (1): EbC_08530 [CAX58384.1]
CE9 (1): EbC_12690 [CAX58800.1]
CE11 (1): EbC_07260 [CAX58257.1]
CBM48+GH13 (4): EbC_21420 [CAX59673.1]; EbC_21440 [CAX59675.1]; EbC_42220 [CAX61753.1]; EbC_42230 [CAX61754.1]
CBM50 (2): EbC_09820 [CAX58513.1]; EbC_35230 [CAX61054.1]
CBM50+CBM50 (1): EbC_04490 [CAX57980.1]

Together, these records describe Erwinia billingiae Eb661.